Glycogen biosynthesis in Aspergillus luchuensis

Class: Glycan biosynthesis. Proteins placed by automatic annotation (unreviewed entries).

Member: glycogen(starch) synthase (EC 2.4.1.11). Genes: GSY1 (AKAW2_10876S, A0A7R7ZT65)
  [(1->4)-alpha-D-glucosyl](n) + UDP-alpha-D-glucose = [(1->4)-alpha-D-glucosyl](n+1) + UDP + H(+) [RHEA:18549]
Other members. Genes: GLC3 (AKAW2_41086A, A0A146EZ97)
